Phenylalanine metabolism in Bifidobacterium adolescentis ERR2230153
Subsystem of AGORA2 Bifidobacterium adolescentis ERR2230153, a genome-scale metabolic model of Bifidobacterium adolescentis ERR2230153, version 2.01. It holds 10 reactions and 10 genes.

- D-Erythrose 4-phosphate + Water + Phosphoenolpyruvate → 2-Dehydro-3-deoxy-D-arabino-heptonate 7-phosphate + hydrogenphosphate in the cytosol. 3-deoxy-D-arabino-heptulosonate 7-phosphate synthetase (EC 4.1.2.15), encoded by unknown gene and (ERR2230153.contigs.RAST.CDS.1038 or ERR2230153.contigs.RAST.CDS.1037) and unknown gene.
- 2-Dehydro-3-deoxy-D-arabino-heptonate 7-phosphate → 3-Dehydroquinate + hydrogenphosphate in the cytosol. 3-dehydroquinate synthase (EC 4.2.3.4), encoded by ERR2230153.contigs.RAST.CDS.1516.
- 3-Dehydroquinate → 3-Dehydroshikimate + Water in the cytosol. 3-dehydroquinate dehydratase, irreversible (EC 4.2.1.10), encoded by ERR2230153.contigs.RAST.CDS.1517.
- 3-Dehydroshikimate + proton + Nicotinamide adenine dinucleotide phosphate - reduced ⇌ Nicotinamide adenine dinucleotide phosphate + Shikimate in the cytosol. shikimate dehydrogenase (EC 1.1.1.25), encoded by ERR2230153.contigs.RAST.CDS.1656.
- ATP + Shikimate → ADP + proton + Shikimate 5-phosphate in the cytosol. shikimate kinase (EC 2.7.1.71), encoded by ERR2230153.contigs.RAST.CDS.1516.
- Phosphoenolpyruvate + Shikimate 5-phosphate ⇌ 5-O-(1-Carboxyvinyl)-3-phosphoshikimate + hydrogenphosphate in the cytosol. 3-phosphoshikimate 1-carboxyvinyltransferase (EC 2.5.1.19), encoded by ERR2230153.contigs.RAST.CDS.1494.
- 5-O-(1-Carboxyvinyl)-3-phosphoshikimate → chorismate + hydrogenphosphate in the cytosol. chorismate synthase (EC 4.2.3.5), encoded by ERR2230153.contigs.RAST.CDS.1515.
- L-Arogenate + Oxaloacetate ⇌ L-aspartate + Prephenate in the cytosol. L-arogenate:2-oxoglutarate aminotransferase (EC 2.6.1.57), encoded by ERR2230153.contigs.RAST.CDS.640.
- proton + Prephenate → Carbon dioxide + Water + keto-phenylpyruvate in the cytosol. prephenate dehydratase (EC 4.2.1.51), encoded by ERR2230153.contigs.RAST.CDS.866.
- 2-Oxoglutarate + L-phenylalanine ⇌ L-glutamate + keto-phenylpyruvate in the cytosol. Phenylalanine Transaminase (EC 2.6.1.1, 2.6.1.42, 2.6.1.5, 2.6.1.57, 2.6.1.58, 2.6.1.9), encoded by ERR2230153.contigs.RAST.CDS.640 or (ERR2230153.contigs.RAST.CDS.795 and unknown gene).

Genes: ERR2230153.contigs.RAST.CDS.1515, ERR2230153.contigs.RAST.CDS.1038, ERR2230153.contigs.RAST.CDS.1037, ERR2230153.contigs.RAST.CDS.1516, ERR2230153.contigs.RAST.CDS.1517, ERR2230153.contigs.RAST.CDS.640, ERR2230153.contigs.RAST.CDS.795, ERR2230153.contigs.RAST.CDS.866, ERR2230153.contigs.RAST.CDS.1494, ERR2230153.contigs.RAST.CDS.1656